Organism: Triticum turgidum

Inferred computationally, by protein orthology, from the curated rice pathway; names of forms and residue numbers follow that pathway's proteins.

Steps in order:

Reaction 1: Proline dehydrogenase
FAD + L-Pro => FADH2 + 1PYR-5COOH
Location: mitochondrial matrix
Enzyme or catalyst: Homologues of Proline dehydrogenase, proline dehydrogenase activity (EC 1.5.5.2)
Where:
  L-Pro = L-proline zwitterion
  1PYR-5COOH = (S)-1-pyrroline-5-carboxylate
  Homologues of Proline dehydrogenase = any of TRITD1Av1G135190, TRITD1Bv1G129290
Followed by: step 2

Reaction 2: 1-pyrroline-5-carboxylate dehydrogenase
H2O + 1PYR-5COOH [mitochondrial matrix] + NAD+ [mitochondrial matrix] => NADH [mitochondrial matrix] + L-Glu [mitochondrial matrix]
Enzyme or catalyst: Aldehyde dehydrogenase [mitochondrial matrix], L-glutamate gamma-semialdehyde dehydrogenase (NAD+) activity (EC 1.2.1.88)
Where:
  L-Glu = L-glutamate(1-)
  Aldehyde dehydrogenase = any of Homologues of Aldehyde dehydrogenase, TRITD6Bv1G171570
  Homologues of Aldehyde dehydrogenase = any of TRITD5Bv1G127960, TRITD0Uv1G043110

Members (5): TRITD0Uv1G043110, TRITD1Av1G135190, TRITD1Bv1G129290, TRITD5Bv1G127960, TRITD6Bv1G171570

Name of the pathway: Proline degradation
Plant Reactome R-TTU-1119337; GO: L-proline catabolic process (GO:0006562)

Part of: Amino acid catabolism